Organism: Bradyrhizobium ivorense. Proteins placed by automatic annotation (unreviewed entries).

Sub-pathway: 1,4-dihydroxy-2-naphthoate from chorismate
Step 6 of 7: 1,4-dihydroxy-2-naphthoyl-CoA synthase (EC 4.1.3.36). Genes: menB_2 (CI1B_78090, A0A508TZ55)
  2-succinylbenzoyl-CoA + H(+) = 1,4-dihydroxy-2-naphthoyl-CoA + H2O [RHEA:26562]

Pathway: 1,4-dihydroxy-2-naphthoate biosynthesis (quinol/quinone metabolism) in Bradyrhizobium ivorense.
